MapMan bin: Chromatin organisation > nucleosome remodeling
Species: Trifolium pratense
Database: MapMan bin assignment (PLAZA 5.0)
Identifier: 12.4
Parent bin: Chromatin organisation
Child terms with annotated genes: Chromatin organisation > nucleosome remodeling > SWI/SNF chromatin remodeling complexes (35); Chromatin organisation > nucleosome remodeling > ISWI chromatin remodeling complexes (15); Chromatin organisation > nucleosome remodeling > INO80 chromatin remodeling complex (11); Chromatin organisation > nucleosome remodeling > SWR1 chromatin remodeling complex (15); Chromatin organisation > nucleosome remodeling > ALC1 chromatin remodeling complex (1); Chromatin organisation > nucleosome remodeling > ETL1 chromatin remodeling complex (1); Chromatin organisation > nucleosome remodeling > CHD chromatin remodeling activities (3); Chromatin organisation > nucleosome remodeling > other chromatin remodeling activities (15)

Chromatin organisation > nucleosome remodeling > SWI/SNF chromatin remodeling complexes (35):
TPR.G1187, TPR.G12144, TPR.G12708, TPR.G13112, TPR.G13468, TPR.G14962, TPR.G16433, TPR.G16509, TPR.G16549, TPR.G18122, TPR.G19232, TPR.G20092, TPR.G2049, TPR.G20806, TPR.G21957, TPR.G24486, TPR.G26147, TPR.G26642, TPR.G26760, TPR.G32254, TPR.G32768, TPR.G33790, TPR.G34692, TPR.G35300, TPR.G3676,
TPR.G37647, TPR.G37713, TPR.G37980, TPR.G38084, TPR.G38238, TPR.G39291, TPR.G5483, TPR.G7604, TPR.G9030, TPR.G9835

Chromatin organisation > nucleosome remodeling > ISWI chromatin remodeling complexes (15):
- TPR.G32439
- TPR.G39195
- TPR.G32362
- TPR.G11655
- TPR.G26875
- TPR.G12784
- TPR.G19912
- TPR.G28791
- TPR.G6446
- TPR.G20749
- TPR.G38385
- TPR.G22567
- TPR.G9356
- TPR.G18148
- TPR.G12315

Chromatin organisation > nucleosome remodeling > INO80 chromatin remodeling complex (11):
TPR.G15834, TPR.G15847, TPR.G16712, TPR.G16838, TPR.G18009, TPR.G18256, TPR.G19660, TPR.G31401, TPR.G34385, TPR.G4096, TPR.G6164

Chromatin organisation > nucleosome remodeling > SWR1 chromatin remodeling complex (15):
TPR.G18196 TPR.G34755 TPR.G25718 TPR.G8913 TPR.G11931 TPR.G4037 TPR.G23765 TPR.G27751 TPR.G30127 TPR.G32123 TPR.G2281 TPR.G38442 TPR.G25706 TPR.G31750 TPR.G25359

Chromatin organisation > nucleosome remodeling > ALC1 chromatin remodeling complex (1):
TPR.G39134

Chromatin organisation > nucleosome remodeling > ETL1 chromatin remodeling complex (1):
TPR.G11167

Chromatin organisation > nucleosome remodeling > CHD chromatin remodeling activities (3):
TPR.G26010, TPR.G2937, TPR.G3131

Chromatin organisation > nucleosome remodeling > other chromatin remodeling activities (15):
- TPR.G12256
- TPR.G12547
- TPR.G16098
- TPR.G17827
- TPR.G21597
- TPR.G26620
- TPR.G29256
- TPR.G31923
- TPR.G32371
- TPR.G33913
- TPR.G36760
- TPR.G37376
- TPR.G4136
- TPR.G4677
- TPR.G5864
